Solute transport > primary active transport > V-type ATPase complex > membrane V0 subcomplex
Medicago truncatula, MapMan bin assignment (PLAZA 5.0)

Identifier: 24.1.1.1
Parent bin: Solute transport > primary active transport > V-type ATPase complex
Child terms with annotated genes: Solute transport > primary active transport > V-type ATPase complex > membrane V0 subcomplex > subunit a (4); Solute transport > primary active transport > V-type ATPase complex > membrane V0 subcomplex > subunit c (4); Solute transport > primary active transport > V-type ATPase complex > membrane V0 subcomplex > subunit d (5); Solute transport > primary active transport > V-type ATPase complex > membrane V0 subcomplex > subunit e (1)

Solute transport > primary active transport > V-type ATPase complex > membrane V0 subcomplex > subunit a (4):
- Medtr2g093210
- Medtr3g112500
- Medtr4g061090
- Medtr4g071070

Solute transport > primary active transport > V-type ATPase complex > membrane V0 subcomplex > subunit c (4):
- Medtr7g090330
- Medtr4g072050
- Medtr5g021690
- Medtr8g076150

Solute transport > primary active transport > V-type ATPase complex > membrane V0 subcomplex > subunit d (5):
Medtr7g009420 Medtr7g009485 Medtr7g009520 Medtr7g009550 Medtr7g009590

Solute transport > primary active transport > V-type ATPase complex > membrane V0 subcomplex > subunit e (1):
- Medtr5g094130
